Organism: Bacillus aerolatus. Proteins placed by automatic annotation (unreviewed entries).

Member: phenylacetate--CoA ligase (EC 6.2.1.30). Genes: F9802_10360 (A0A6I1FV36)
  2-phenylacetate + ATP + CoA = phenylacetyl-CoA + AMP + diphosphate [RHEA:20956]

Pathway: phenylacetate degradation (aromatic compound metabolism) in Bacillus aerolatus.
